XMP biosynthesis via de novo pathway in Novosphingobium aromaticivorans DSM 12444

Class: Purine metabolism. Proteins placed by automatic annotation (unreviewed entries).

Sub-pathway: XMP from IMP
Step 1 of 1: IMP dehydrogenase (EC 1.1.1.205). Genes: guaB (Saro_1752, Q2G7I1)
  IMP + NAD(+) + H2O = XMP + NADH + H(+) [RHEA:11708]
